Glycerolipid metabolism in Aeribacillus pallidus 8m3
Subsystem of EMBL GEMs Aeribacillus pallidus 8m3, a genome-scale metabolic model of Aeribacillus pallidus 8m3. It holds 3 reactions and 6 genes.
The model file names no subsystems; reactions are grouped by the subsystem or pathway that their identifiers have in BiGG, VMH, KEGG or MetaCyc, so a group may be only a fragment of its pathway.

reaction | equation | compartment | EC | gene rule | PMID
ALCD19y: Alcohol dehydrogenase  glycerol  NADP | D-Glyceraldehyde + H+ + NADPH → Glycerol + NADP+ | cytosol | 1.1.1.72 | WP_063386547.1 or WP_063388302.1 | -
DHAK: Dihydroxyacetone kinase | ATP + Dihydroxyacetone → ADP + Dihydroxyacetone phosphate + H+ | cytosol | 2.7.1.29 | WP_063386330.1 or WP_063387206.1 | -
GLYALDDr: D-Glyceraldehyde dehydrogenase | D-Glyceraldehyde + H2O + NAD+ → (R)-Glycerate + 2 H+ + NADH | cytosol | 1.2.1.3 | WP_063389579.1 or WP_063389712.1 | -